One subsystem of EMBL GEMs Desulfovibrio bizertensis DSM 18034, a genome-scale metabolic model of Desulfovibrio bizertensis DSM 18034: 13 reactions and 14 genes.
The model file names no subsystems; reactions are grouped by the subsystem or pathway that their identifiers have in BiGG, VMH, KEGG or MetaCyc, so a group may be only a fragment of its pathway.

- L-Aspartate + ATP <-> 4-Phospho-L-aspartate + ADP in the cytosol. Aspartate kinase (EC 2.7.2.4), encoded by WP_078684819.1.
- L-Aspartate 4-semialdehyde + NADP+ + Phosphate <-> 4-Phospho-L-aspartate + H+ + NADPH in the cytosol. Aspartate-semialdehyde dehydrogenase (EC 1.2.1.11), encoded by WP_078683962.1.
- L-Allo-threonine + NADP+ <-> L-2-Amino-3-oxobutanoate + H+ + NADPH in the cytosol. L-allo-threonine dehydrogenase (EC 1.1.1.381), encoded by WP_078683759.1.
- L-Homoserine + NADP+ <-> L-Aspartate 4-semialdehyde + H+ + NADPH in the cytosol. Homoserine dehydrogenase (NADPH) (EC 1.1.1.3), encoded by WP_078683902.1.
- L-Aspartate 4-semialdehyde + Pyruvate -> 2,3-Dihydrodipicolinate + H+ + 2 H2O in the cytosol. Dihydrodipicolinate synthase, encoded by WP_078684840.1.
- 2,3-Dihydrodipicolinate + H+ + NADPH -> NADP+ + 2,3,4,5-Tetrahydrodipicolinate in the cytosol. Dihydrodipicolinate reductase (NADPH) (EC 1.3.1.26), encoded by WP_078685981.1.
- H2O + Succinyl-CoA + 2,3,4,5-Tetrahydrodipicolinate -> CoA + N-Succinyl-2-L-amino-6-oxoheptanedioate in the cytosol. Tetrahydrodipicolinate succinylase (EC 2.3.1.117), no gene assigned.
- 2-Oxoglutarate + N-Succinyl-LL-2,6-diaminoheptanedioate <-> L-Glutamate + N-Succinyl-2-L-amino-6-oxoheptanedioate in the cytosol. Succinyldiaminopimelate transaminase (EC 2.6.1.17), encoded by WP_078684720.1.
- ATP + L-Homoserine -> ADP + H+ + O-Phospho-L-homoserine in the cytosol. Homoserine kinase (EC 2.7.1.39), no gene assigned.
- H2O + O-Phospho-L-homoserine -> Phosphate + L-Threonine in the cytosol. Threonine synthase (EC 4.2.3.1), encoded by WP_078685039.1.
- H2O + N-Succinyl-LL-2,6-diaminoheptanedioate -> LL-2,6-Diaminoheptanedioate + Succinate in the cytosol. Succinyl-diaminopimelate desuccinylase (EC 3.5.1.18), encoded by WP_078684826.1 or WP_078685769.1.
- LL-2,6-Diaminoheptanedioate <-> Meso-2,6-Diaminoheptanedioate in the cytosol. Diaminopimelate epimerase (EC 5.1.1.7), encoded by WP_078684839.1.
- Meso-2,6-Diaminoheptanedioate + H+ -> CO2 + L-Lysine in the cytosol. Diaminopimelate decarboxylase (EC 4.1.1.20), encoded by WP_078684343.1 or WP_078684713.1 or WP_078686150.1.

Genes: WP_078683962.1, WP_078684819.1, WP_078683759.1, WP_078684343.1, WP_078684713.1, WP_078686150.1, WP_078684839.1, WP_078685981.1, WP_078684840.1, WP_078683902.1, WP_078684826.1, WP_078685769.1, WP_078684720.1, WP_078685039.1

Subsystem: Threonine and Lysine Metabolism